3,4-dihydroxybenzoate biosynthesis in Aspergillus neoniger CBS 115656

Class: Aromatic compound metabolism. Proteins placed by automatic annotation (unreviewed entries).

Sub-pathway: 3,4-dihydroxybenzoate from 3-dehydroquinate
Step 1 of 2: 3-dehydroquinate dehydratase (EC 4.2.1.10). Genes: qutE (BO87DRAFT_432474, A0A318YZ16)
  3-dehydroquinate = 3-dehydroshikimate + H2O [RHEA:21096]
